Organism: Solanum tuberosum
Source: MapMan bin assignment (Mercator4 v7, UniTato)

Genes assigned to this bin (2):
- Soltu.DM.03G028640
- Soltu.DM.12G012710

MapMan bin: RNA processing > RNA pseudouridylation > H/ACA snoRNP RNA pseudouridylation complex > core component *(NHP2)
Identifier: 15.6.2.4
Parent bin: RNA processing > RNA pseudouridylation > H/ACA snoRNP RNA pseudouridylation complex
